UDP-N-acetyl-alpha-D-glucosamine biosynthesis in Mycoplana dimorpha

Class: Nucleotide-sugar biosynthesis. Proteins placed by automatic annotation (unreviewed entries).

Sub-pathway: UDP-N-acetyl-alpha-D-glucosamine from N-acetyl-alpha-D-glucosamine 1-phosphate
Step 1 of 1: UDP-N-acetylglucosamine diphosphorylase (EC 2.7.7.23); glucosamine-1-phosphate N-acetyltransferase (EC 2.3.1.157). Genes: glmU (C7449_10486, A0A2T5B7W9)
  N-acetyl-alpha-D-glucosamine 1-phosphate + UTP + H(+) = UDP-N-acetyl-alpha-D-glucosamine + diphosphate [RHEA:13509]
  alpha-D-glucosamine 1-phosphate + acetyl-CoA = N-acetyl-alpha-D-glucosamine 1-phosphate + CoA + H(+) [RHEA:13725]
